seleno-amino acid biosynthesis (plants)

Organism: Vitis vinifera
Source: GrapeCyc enzyme list, placed on PMN pathways by enzyme name (computationally predicted pathway/genome database)

Identifier: PWY-6936
Synonyms: Se-amino acid biosynthesis; L-selenocysteine and L-selenomethionine biosynthesis
Pathway class: Other Amino Acid Biosynthesis
Evidence in the reference record: computational

Summary (from the reference record of this pathway):
General Background Selenium is an essential micronutrient for animals and humans but has not yet been proven to be an essential micronutrient for land plants [PMID 11683552, 16307305]. There is evidence, however, of Chlamydomonas proteins that contains a selenocysteine residue suggesting that algal species might also require Se0 [PMID 17105189, 12110581]. The health requirement of Se0 for humans and animals can be met by crops and forage plants that contain selenocompounds. Helianthus annuus among the oilseed crops was shown to be a good source for this micronutrient [PMID 15012198]. In addition, there is evidence that certain seleno-compounds, including selenomethionine, have anti-carcinogenic properties [PMID 14748935]. Despite its importance as a micronutrient, higher concentrations of Se0 are toxic to humans, other animals, and plants largely because transporters and enzymes involved in sulfur and sulfo-compound metabolism can often erroneously substitute Se0 for sulfur and can misincorporate seleno-amino acids into proteins [PMID 21913064, 12753978, 16661781]. In general, plants take up both selenate and selenite from soil. A series of reduction steps converts selenate to selenide / hydrogen selenide and this is assimilated into the seleno-amino acids selenocysteine and selenomethionine [PMID 19309459]. In Se accumulator plants, these seleno-amino acids may be modified to create organic seleno-compounds for storage. Seasonal weeds like Silene gallica and Avena sterilis ludoviciana along with perennial weeds like Cirsium arvense employ this strategy and accumulate high amounts of Se0 [PMID 19800657]. Se accumulation can help to protect plants against attacks by prairie dogs, insects, and fungi (see refs in [PMID 21628258]). Other plants, like Arabidopsis thaliana col generate seleno-compounds as well, but rather than storing them, they transform them into less toxic volatile compounds such as dimethyl selenide (DMSe) that can then be released from the plants [PMID 10759525]. This process is also called phytovolatilization [PMID 19656903]. While these strategies directly benefit the plants that employ them, they can also be put to use for the phytoremediation of seleniferous soils that contain dangerously high amounts of Se0. Numerous insights into endogenous seleno-compound metabolism in plants have been gained through efforts to engineer plants that show improved selenium phytoremediation abilities [PMID 15005814, 19800657, 19893365, 17445958, 10759525]. About this pathway Selenocysteine formation likely parallels the cysteine biosynthetic pathway in plants, and may use many of the same enzymes.The first step in cysteine biosynthesis involes a serine acetyltransferase (SAT). While there is definite evidence of enzymes capable of producing O-acetyl-L-serine in Arabidopsis and many other plant species, these enzymes have not yet been explicitly linked to selenium metabolism in planta. In fact, when SAT activity is compared across different Astragalus species that accumulate vastly different levels of selenium, no correlation is detected [PMID 15941393]. Selenocysteine formation is likely to be catalyzed by O-acetyl-L-serine (thiol) lyase (OAS-TL) enzymes and selenocysteine production in the presence of O-acteyl-serine has been measured in a number of plants including including Pisum sativum (pea), clover, and several Astralagus species. This activity could be competitively inhibited by sulfur, and conversely, cysteine biosynthesis could be competetively inhibited by selenium, arguing that these reactions are catalyzed by the same enzymes. Direct evidence for OAS-TL-based production of selenocysteine has only been demonstrated in the bacteria Paracoccus denitrificans to date [PMID 14692], but it is likely that plant OAS-TLs catalyze this reaction, too. L-selenocystathionine production probably depends on the activity of the cystathionine synthase enzymes that play a comparable role in sulfate metabolism. Over-expression of an Arabidopsis CGS1 enzyme in Brassica juncea appears to increase flux through this pathway and leads to higher levels of volatile selenium compound production [PMID 14618405]. Evidence for activity of the next enzyme in the pathway, β-(seleno)cystathionine lyase can be detected in plant extracts from several species including selenium non-accumulators, such as spinach (see L-cystathione β-lyase / β L-selenocystathionase ), pea and Se accumulators, such as Astragalus bisulcatus. As seen for many other enzymes in this pathway, it is active with both the sulfur and selenium analogs. The final step toward selenomethionine biosynthesis could be catalyzed by at least three different types of enzymes if the proteins involved in methionine biosynthesis II also participate in selenomethionine (Se-Met) metabolism. For instance, E.coli has both cobalamin-dependent (2.1.1.13) and cobalamin-independent enzymes (2.1.1.14) that can catalyze the formation of Se-Met [PMID 11078203]. No cobalamin-independent candidates have been found in Arabidopsis. On the other hand, it does have three cobalamin-independent methionine synthases (see 2.1.14) which could also potentially accept selenohomocysteine, but their role in seleno-amino acid biosynthesis has not yet been tested [PMID 15024005]. These seleno-amino acids can be misincorporated during protein synthesis. To prevent this, selenium accumulating or hyperaccumulating plants typically transform them into non-coding seleno-amino acids, such as Se-methylselenocysteine or other related compounds. Non-accumulating plants employ a different strategy and further metabolize these seleno-amino acids into the production of volatile compounds that can be released into the atmosphere [PMID 16307305].

Reaction steps:
1. L-serine + acetyl-CoA => O-acetyl-L-serine + coenzyme A (EC 2.3.1.30; SERINE-O-ACETTRAN-RXN)
   enzyme: serine acetyltransferase, encoded by Vitvi10g00224, Vitvi19g00654, Vitvi11g01377, Vitvi04g01558
2. O-acetyl-L-serine + hydrogen selenide => L-selenocysteine + acetate + H+ (EC 2.5.1.47; RXN-12726)
   no enzyme is linked to this step in the database
3. L-selenocysteine + O-phospho-L-homoserine => phosphate + L-selenocystathionine (EC 2.5.1; RXN-12728)
   no enzyme is linked to this step in the database
4. L-selenocystathionine + H2O => seleno-L-homocysteine + pyruvate + ammonium (EC 4.4.1.13; RXN-12729)
   enzyme: cysteine-S-conjugate beta-lyase, encoded by Vitvi07g01846, Vitvi07g01934, Vitvi03g00567, Vitvi01g01336, Vitvi12g02709, Vitvi12g02714, Vitvi18g00512, Vitvi07g03115, Vitvi18g00794, Vitvi07g04304, Vitvi07g04305, Vitvi18g00808, Vitvi07g04474, Vitvi18g00870, Vitvi03g01013, Vitvi03g01020, Vitvi08g00079, Vitvi03g01047, Vitvi08g00789, Vitvi18g01149, Vitvi14g01763, Vitvi18g01288, Vitvi14g01796, Vitvi18g01531, Vitvi08g01454, Vitvi08g01604, Vitvi03g01524, Vitvi03g01528, Vitvi03g01531, Vitvi03g01532, Vitvi03g01536, Vitvi08g01957, Vitvi03g04136, Vitvi01g04135, Vitvi03g04137, Vitvi03g04138, Vitvi03g04139, Vitvi09g00078, Vitvi03g04140, Vitvi03g04141, Vitvi03g04142, Vitvi03g04143, Vitvi03g04145, Vitvi09g00404, Vitvi09g00563, Vitvi09g00844, Vitvi09g00848, Vitvi09g01005, Vitvi18g04298, Vitvi18g04397, Vitvi09g01473, Vitvi13g00650, Vitvi09g01757, Vitvi09g04278, Vitvi04g00176, Vitvi10g00520, Vitvi04g00239, Vitvi10g00934, Vitvi04g00384, Vitvi10g04069, Vitvi14g00251, Vitvi11g00066, Vitvi04g00632, Vitvi11g00363, Vitvi02g00836, Vitvi11g00805, Vitvi11g00893, Vitvi11g00896, Vitvi14g00471, Vitvi04g04457, Vitvi05g00044, Vitvi02g01372, Vitvi05g00117, Vitvi01g00034, Vitvi06g00056, Vitvi12g00231, Vitvi06g00209, Vitvi06g00210, Vitvi06g00250, Vitvi04g01402, Vitvi04g01498, Vitvi06g00831, Vitvi15g00526, Vitvi17g00762, Vitvi14g01403, Vitvi17g00786, Vitvi17g00819, Vitvi17g00820, Vitvi17g00821, Vitvi05g00614, Vitvi03g00143, Vitvi04g01726, Vitvi04g01727, Vitvi17g01097, Vitvi07g00173, Vitvi12g01988, Vitvi12g01993, Vitvi07g00510, Vitvi01g00735, Vitvi01g00785, Vitvi01g00787, Vitvi07g01287, Vitvi03g00398, Vitvi03g00407, Vitvi03g00413, Vitvi18g00255, Vitvi07g01818
5. seleno-L-homocysteine + 5-methyltetrahydropteroyl tri-L-glutamate => L-selenomethionine + tetrahydropteroyl tri-L-glutamate (EC 2.1.1.14; RXN-12730)
   no enzyme is linked to this step in the database

Genes (111): Vitvi10g00224, Vitvi19g00654, Vitvi11g01377, Vitvi04g01558, Vitvi07g01846, Vitvi07g01934, Vitvi03g00567, Vitvi01g01336, Vitvi12g02709, Vitvi12g02714, Vitvi18g00512, Vitvi07g03115, Vitvi18g00794, Vitvi07g04304, Vitvi07g04305, Vitvi18g00808, Vitvi07g04474, Vitvi18g00870, Vitvi03g01013, Vitvi03g01020, Vitvi08g00079, Vitvi03g01047, Vitvi08g00789, Vitvi18g01149, Vitvi14g01763, Vitvi18g01288, Vitvi14g01796, Vitvi18g01531, Vitvi08g01454, Vitvi08g01604, Vitvi03g01524, Vitvi03g01528, Vitvi03g01531, Vitvi03g01532, Vitvi03g01536, Vitvi08g01957, Vitvi03g04136, Vitvi01g04135, Vitvi03g04137, Vitvi03g04138, Vitvi03g04139, Vitvi09g00078, Vitvi03g04140, Vitvi03g04141, Vitvi03g04142, Vitvi03g04143, Vitvi03g04145, Vitvi09g00404, Vitvi09g00563, Vitvi09g00844, Vitvi09g00848, Vitvi09g01005, Vitvi18g04298, Vitvi18g04397, Vitvi09g01473, Vitvi13g00650, Vitvi09g01757, Vitvi09g04278, Vitvi04g00176, Vitvi10g00520, Vitvi04g00239, Vitvi10g00934, Vitvi04g00384, Vitvi10g04069, Vitvi14g00251, Vitvi11g00066, Vitvi04g00632, Vitvi11g00363, Vitvi02g00836, Vitvi11g00805, Vitvi11g00893, Vitvi11g00896, Vitvi14g00471, Vitvi04g04457, Vitvi05g00044, Vitvi02g01372, Vitvi05g00117, Vitvi01g00034, Vitvi06g00056, Vitvi12g00231, Vitvi06g00209, Vitvi06g00210, Vitvi06g00250, Vitvi04g01402, Vitvi04g01498, Vitvi06g00831, Vitvi15g00526, Vitvi17g00762, Vitvi14g01403, Vitvi17g00786, Vitvi17g00819, Vitvi17g00820, Vitvi17g00821, Vitvi05g00614, Vitvi03g00143, Vitvi04g01726, Vitvi04g01727, Vitvi17g01097, Vitvi07g00173, Vitvi12g01988, Vitvi12g01993, Vitvi07g00510, Vitvi01g00735, Vitvi01g00785, Vitvi01g00787, Vitvi07g01287, Vitvi03g00398, Vitvi03g00407, Vitvi03g00413, Vitvi18g00255, Vitvi07g01818
